Protein biosynthesis > organelle machinery > mitochondrial ribosome > mitochondrial ribosome-associated proteins > regulatory protein (PPR336)
Triticum dicoccoides, MapMan bin assignment (PLAZA 5.0)

Identifier: 17.7.1.3.2
Parent bin: Protein biosynthesis > organelle machinery > mitochondrial ribosome > mitochondrial ribosome-associated proteins

Genes assigned to this bin (2):
- LOC119277255 (pentatricopeptide repeat-containing protein At1g61870, mitochondrial-like)
- LOC119269258 (pentatricopeptide repeat-containing protein At1g61870, mitochondrial-like)
